# Mitophagy - animal - Lucilia sericata (common green bottle fly)
KEGG pathway lsq04137
Organism: Lucilia sericata (common green bottle fly) (Eukaryotes > Animals > Insects > Diptera)
Projected from a reference pathway through KEGG orthologs, so not all of it need apply to this organism.
Class: Cellular Processes > Transport and catabolism

## Interactions and regulation (reference wiring, genes placed by orthology)
- Key: -> activation, -| inhibition, => induced expression, =| repressed expression, --- binding, -+- dissociation, ..> indirect effect, -/- lost interaction, ... state change.
- Smurf -> the complex of RpL40/RpS27A/119602857 [UBB_C] + Marf group (Marf, Miro, Tom70, 119614761 [FKBP8]) (ubiquitination)
- 119600366 [MARCH5] -> the complex of RpL40/RpS27A/119602857 [UBB_C] + Marf group (ubiquitination)
- the complex of Tom40 + Tom70 + Tom20 + 119602977 [TOM7]/119602978 [TOM7] -> sina; ari-1; Atg6
- the complex of Tom40 + Tom70 + Tom20 + 119602977 [TOM7]/119602978 [TOM7] -> park (phosphorylation)
- ari-1 -> the complex of RpL40/RpS27A/119602857 [UBB_C] + Marf group (ubiquitination)
- sina -> the complex of RpL40/RpS27A/119602857 [UBB_C] + Marf group (ubiquitination)
- park -> the complex of RpL40/RpS27A/119602857 [UBB_C] + Marf group (ubiquitination)
- park -| Marf
- Marf --- Opa1
- Mul1 -> the complex of RpL40/RpS27A/119602857 [UBB_C] + Marf group (ubiquitination)
- Usp8/119615614 [USP8] -> park
- Usp30 -| Marf group
- CkIIalpha/CkIIbeta -| 119607347 [FUNDC1] (phosphorylation)
- 119607347 [FUNDC1] --- Atg8a
- Src64B -| 119607347 [FUNDC1] (phosphorylation)
- Pgam5 -| 119607347 [FUNDC1] (dephosphorylation)
- BNIP3 --- Atg8a
- PEK -> eIF2alpha (phosphorylation)
- eIF2alpha -> crc
- crc => park
- Ras85D/Ras64B -> sima (indirect effect)
- sima => BNIP3
- bsk/119614071 [JNK]/119614072 [JNK] -> Jra (phosphorylation)
- 119614761 [FKBP8] --- Atg8a
- Mul1 --- Atg8a
- 119615692 [SAM50] --- Atg8a
- Phb2 --- Atg8a
- 119604865 [MTX]/119610023 [MTX] --- Atg8a
- Rabex-5 -> Rab5
- the complex of Mon1 + Ccz1 -> Rab7
- Fis1 -> Tbc1d15-17
- Tbc1d15-17 -> Rab7

## Genes
- 119602977: mitochondrial import receptor subunit TOM7 homolog [K17771]
- 119602978: mitochondrial import receptor subunit TOM7 homolog [K17771]
- Tom40 (119602817): mitochondrial import receptor subunit TOM40 homolog 1 [K11518]
- Tom20 (119601894): mitochondrial import receptor subunit TOM20 homolog [K17770]
- Tom70 (119600012): mitochondrial import receptor subunit TOM70 [K17768]
- park (119608757): E3 ubiquitin-protein ligase parkin [K04556; EC 2.3.2.31]
- 119600366: E3 ubiquitin-protein ligase MARCHF5 [K10660; EC 2.3.2.27]
- Smurf (119608645): E3 ubiquitin-protein ligase Smurf1 [K04678; EC 2.3.2.26]
- Mul1 (119613566): mitochondrial E3 ubiquitin protein ligase 1 [K15688; EC 2.3.2.27]
- sina (119604759): E3 ubiquitin-protein ligase sina [K04506; EC 2.3.2.27]
- ari-1 (119613769): E3 ubiquitin-protein ligase ariadne-1 [K11968; EC 2.3.2.31]
- Marf (119608951): transmembrane GTPase Marf isoform X1 [K06030; EC 3.6.5.-]
- Miro (119609933): mitochondrial Rho GTPase isoform X1 [K07870; EC 3.6.5.-]
- RpL40 (119616096): ubiquitin-60S ribosomal protein L40 [K02927]
- RpS27A (119613903): ubiquitin-40S ribosomal protein S27a [K02977]
- 119602857: polyubiquitin-C [K08770]
- IKKepsilon (119604733): serine/threonine-protein kinase TBK1 [K05410; EC 2.7.11.10]
- Atg8a (119608406): gamma-aminobutyric acid receptor-associated protein [K08341]
- Atg6 (119610725): beclin-1-like protein [K08334]
- Usp8 (119615610): ubiquitin carboxyl-terminal hydrolase 8 [K11839; EC 3.4.19.12]
- 119615614: LOW QUALITY PROTEIN: ubiquitin carboxyl-terminal hydrolase 8-like [K11839; EC 3.4.19.12]
- Usp30 (119599938): ubiquitin carboxyl-terminal hydrolase 30 homolog [K11851; EC 3.4.19.12]
- Pgam5 (119601392): serine/threonine-protein phosphatase Pgam5, mitochondrial isoform X1 [K15637; EC 3.1.3.16]
- CkIIalpha (119616160): casein kinase II subunit alpha [K03097; EC 2.7.11.1]
- CkIIbeta (119604843): casein kinase II subunit beta isoform X1 [K03115]
- Src64B (119603207): tyrosine-protein kinase Src64B [K05704; EC 2.7.10.2]
- 119607347: FUN14 domain-containing protein 1 [K17986]
- BNIP3 (119611303): BCL2/adenovirus E1B 19 kDa protein-interacting protein 3 isoform X1 [K15464]
- 119614761: LOW QUALITY PROTEIN: peptidyl-prolyl cis-trans isomerase FKBP8 [K09574; EC 5.2.1.8]
- 119615692: SAM50-like protein CG7639 [K07277]
- Phb2 (119614499): prohibitin-2 [K17081]
- 119604865: metaxin-2 isoform X1 [K17776]
- 119610023: metaxin-1 homolog [K17776]
- PEK (119611150): eukaryotic translation initiation factor 2-alpha kinase [K08860; EC 2.7.11.1]
- eIF2alpha (119613924): eukaryotic translation initiation factor 2 subunit 1 [K03237]
- crc (119604332): uncharacterized protein LOC119604332 isoform X1 [K04374]
- bsk (119613959): stress-activated protein kinase JNK [K04440; EC 2.7.11.24]
- 119614071: stress-activated protein kinase JNK-like [K04440; EC 2.7.11.24]
- 119614072: stress-activated protein kinase JNK-like [K04440; EC 2.7.11.24]
- Jra (119616294): transcription factor AP-1 [K04448]
- Ras85D (119604923): ras-like protein 1 [K07827]
- Ras64B (119604640): ras-like protein 2 [K07830]
- sima (119612461): protein similar [K08268]
- foxo (119603296): forkhead box protein O [K09408]
- Rabex-5 (119612184): rab5 GDP/GTP exchange factor [K20131]
- Rab5 (119608719): ras-related protein Rab-5B [K07888]
- Mon1 (119612937): protein SAND [K20195]
- Ccz1 (119608416): vacuolar fusion protein CCZ1 homolog [K27045]
- Rab7 (119610145): ras-related protein rab7 [K07897; EC 3.6.5.2]
- Tbc1d15-17 (119605824): TBC1 domain family member 15 [K20168]
- Fis1 (119603901): mitochondrial fission 1 protein [K17969]
- Atg9 (119611722): autophagy-related protein 9A [K17907]
- Opa1 (119616142): dynamin-like 120 kDa protein, mitochondrial isoform X1 [K17079; EC 3.6.5.5]
- TER94 (119600464): transitional endoplasmic reticulum ATPase TER94 [K13525]
